Organism: Vitreoscilla filiformis. Proteins placed by automatic annotation (unreviewed entries).

Sub-pathway: 1-deoxy-D-xylulose 5-phosphate from D-glyceraldehyde 3-phosphate and pyruvate
Step 1 of 1: 1-deoxy-D-xylulose-5-phosphate synthase (EC 2.2.1.7). Genes: dxs (VITFI_CDS1682, A0A221KF55)
  D-glyceraldehyde 3-phosphate + pyruvate + H(+) = 1-deoxy-D-xylulose 5-phosphate + CO2 [RHEA:12605]

Pathway: 1-deoxy-D-xylulose 5-phosphate biosynthesis (metabolic intermediate biosynthesis) in Vitreoscilla filiformis.
